Retrograde endocannabinoid signaling - Neogale vison (American mink)
KEGG pathway nvs04723
Organism: Neogale vison (American mink) (Eukaryotes > Animals > Mammals > Carnivora)
The steps and any description are KEGG's general ones. This genome's genes are matched to them by orthology.
Class: Organismal Systems > Nervous system

[Interactions and regulation (reference wiring, genes placed by orthology)]
Key: -> activation, -| inhibition, => induced expression, =| repressed expression, --- binding, -+- dissociation, ..> indirect effect, -/- lost interaction, ... state change.
L-Glutamate -> GRIA1 group (GRIA1, GRIA2, GRIA3, GRIA4); GRM1/GRM5
GRM1/GRM5 -> GNAQ
GNAQ -> PLCB3/PLCB1/PLCB4
PLCB3/PLCB1/PLCB4 -> Diacylglycerol
Diacylglycerol -> PRKCA/PRKCB/PRKCG
D-myo-Inositol 1,4,5-trisphosphate -> ITPR1/ITPR2/ITPR3
Calcium cation -> PRKCA/PRKCB/PRKCG
2-Arachidonoylglycerol -> CNR1
CNR1 -> GNAI3 group (GNAI3, GNAI1, GNAI2, GNAO1, GNB1, GNB2, GNB3, GNB4, GNB5, GNG2, GNG3, GNG4, GNG5, GNG7, GNG8, GNG10, GNG11, GNG12, GNG14, GNG13, GNGT1, GNGT2, 122901985 [GNG5], 122906945 [GNG5])
GNAI3 group -> KCNJ3 group (KCNJ3, KCNJ6, KCNJ9, KCNJ5); MAPK3 group (MAPK3, MAPK1, MAPK10, MAPK8, MAPK9, MAPK12, MAPK11, MAPK13, MAPK14)
GNAI3 group -| CACNA1A/CACNA1B; ADCY1 group (ADCY1, ADCY2, ADCY3, ADCY4, ADCY5, ADCY6, ADCY7, ADCY8, ADCY9)
Anandamide -> CNR1
ADCY1 group -> 3',5'-Cyclic AMP
3',5'-Cyclic AMP -> PRKACB/PRKACA
2-Arachidonoylglycerol is linked to CNR1 (relation type not given)
CNR1 is linked to GNAI3 group (relation type not given)
GNAI3 group is linked to ADCY1 group (relation type not given)
ADCY1 group is linked to 3',5'-Cyclic AMP (relation type not given)
3',5'-Cyclic AMP is linked to PRKACB/PRKACA (relation type not given)
PRKACB/PRKACA -| ND1 group (ND1, ND2, ND3, ND4, ND4L, ND5, ND6, NDUFV1, NDUFV2, NDUFV3, NDUFA1, NDUFA2, NDUFA3, COXFA4L2, COXFA4, NDUFA5, NDUFA6, NDUFA7, NDUFA8, NDUFA9, NDUFA10, NDUFAB1, NDUFA11, NDUFA12, NDUFA13, NDUFB1, NDUFB2, NDUFB3, NDUFB4, NDUFB5, NDUFB6, NDUFB7, NDUFB8, NDUFB9, NDUFB10, NDUFB11, NDUFS1, NDUFS2, NDUFS3, NDUFS4, NDUFS5, NDUFS6, NDUFS7, NDUFS8, NDUFC1, NDUFC2, 122915592 [NDUFA1], 122894691 [NDUFA4], 122897372 [NDUFA4], 122903641 [NDUFA4], 122909800 [NDUFB4], 122897039 [NDUFS5], 122906214 [NDUFS5], 122908823 [NDUFS5], 122892467 [NDUFC1], 122903016 [NDUFC1])
Anandamide is linked to CNR1 (relation type not given)

[Genes]
MGLL (122909139): monoglyceride lipase isoform X1 [K01054; EC 3.1.1.23]
PRKCA (122906063): protein kinase C alpha type [K02677; EC 2.7.11.13]
ND1 (14841852): NADH dehydrogenase subunit 1 [K03878; EC 7.1.1.2]
ND2 (14841840): NADH dehydrogenase subunit 2 [K03879; EC 7.1.1.2]
ND3 (14841846): NADH dehydrogenase subunit 3 [K03880; EC 7.1.1.2]
ND4 (14841848): NADH dehydrogenase subunit 4 [K03881; EC 7.1.1.2]
ND4L (14841847): NADH dehydrogenase subunit 4L [K03882; EC 7.1.1.2]
ND5 (14841849): NADH dehydrogenase subunit 5 [K03883; EC 7.1.1.2]
ND6 (14841850): NADH dehydrogenase subunit 6 [K03884; EC 7.1.1.2]
NDUFS1 (122902230): NADH-ubiquinone oxidoreductase 75 kDa subunit, mitochondrial [K03934; EC 7.1.1.2]
NDUFS2 (122918373): NADH dehydrogenase [ubiquinone] iron-sulfur protein 2, mitochondrial isoform X1 [K03935; EC 7.1.1.2]
NDUFS3 (122912907): NADH dehydrogenase [ubiquinone] iron-sulfur protein 3, mitochondrial [K03936; EC 7.1.1.2]
NDUFS4 (122894329): NADH dehydrogenase [ubiquinone] iron-sulfur protein 4, mitochondrial [K03937]
122897039: NADH dehydrogenase (ubiquinone) Fe-S protein 5 [K03938]
NDUFS5 (122899787): NADH dehydrogenase [ubiquinone] iron-sulfur protein 5 [K03938]
122906214: NADH dehydrogenase (ubiquinone) Fe-S protein 5 [K03938]
122908823: NADH dehydrogenase (ubiquinone) Fe-S protein 5 [K03938]
NDUFS6 (122896151): NADH dehydrogenase [ubiquinone] iron-sulfur protein 6, mitochondrial isoform X1 [K03939]
NDUFS7 (122909951): NADH dehydrogenase [ubiquinone] iron-sulfur protein 7, mitochondrial [K03940; EC 7.1.1.2]
NDUFS8 (122913199): NADH dehydrogenase [ubiquinone] iron-sulfur protein 8, mitochondrial isoform X1 [K03941; EC 7.1.1.2]
NDUFV1 (122913194): NADH dehydrogenase [ubiquinone] flavoprotein 1, mitochondrial [K03942; EC 7.1.1.2]
NDUFV2 (122903032): NADH dehydrogenase [ubiquinone] flavoprotein 2, mitochondrial [K03943; EC 7.1.1.2]
NDUFV3 (122908267): NADH dehydrogenase [ubiquinone] flavoprotein 3, mitochondrial isoform X1 [K03944]
NDUFA1 (122897149): NADH dehydrogenase [ubiquinone] 1 alpha subcomplex subunit 1 [K03945]
122915592: NADH dehydrogenase (ubiquinone) 1 alpha subcomplex subunit 1 [K03945]
NDUFA2 (122890557): NADH dehydrogenase [ubiquinone] 1 alpha subcomplex subunit 2 [K03946]
NDUFA3 (122911678): NADH dehydrogenase [ubiquinone] 1 alpha subcomplex subunit 3 [K03947]
COXFA4L2 (122891482): NADH dehydrogenase [ubiquinone] 1 alpha subcomplex subunit 4-like 2 [K03948]
122894691: NADH dehydrogenase (ubiquinone) 1 alpha subcomplex subunit 4 [K03948]
122897372: NADH dehydrogenase (ubiquinone) 1 alpha subcomplex subunit 4 [K03948]
122903641: NADH dehydrogenase (ubiquinone) 1 alpha subcomplex subunit 4 [K03948]
COXFA4 (122904860): cytochrome c oxidase subunit NDUFA4 [K03948]
NDUFA5 (122905031): NADH dehydrogenase [ubiquinone] 1 alpha subcomplex subunit 5 [K03949]
NDUFA6 (122891864): NADH dehydrogenase [ubiquinone] 1 alpha subcomplex subunit 6 [K03950]
NDUFA7 (122909803): NADH dehydrogenase [ubiquinone] 1 alpha subcomplex subunit 7 [K03951]
NDUFA8 (122917290): NADH dehydrogenase [ubiquinone] 1 alpha subcomplex subunit 8 [K03952]
NDUFA9 (122891108): NADH dehydrogenase [ubiquinone] 1 alpha subcomplex subunit 9, mitochondrial [K03953]
NDUFA10 (122902465): NADH dehydrogenase [ubiquinone] 1 alpha subcomplex subunit 10, mitochondrial [K03954]
NDUFAB1 (122895608): acyl carrier protein, mitochondrial [K03955]
NDUFA11 (122909833): NADH dehydrogenase [ubiquinone] 1 alpha subcomplex subunit 11 [K03956]
NDUFB1 (122894479): NADH dehydrogenase [ubiquinone] 1 beta subcomplex subunit 1 [K03957]
NDUFB2 (122905137): NADH dehydrogenase [ubiquinone] 1 beta subcomplex subunit 2, mitochondrial [K03958]
NDUFB3 (122902186): NADH dehydrogenase [ubiquinone] 1 beta subcomplex subunit 3 [K03959]
NDUFB4 (122908543): NADH dehydrogenase [ubiquinone] 1 beta subcomplex subunit 4 [K03960]
122909800: NADH dehydrogenase (ubiquinone) 1 beta subcomplex subunit 4 [K03960]
NDUFB5 (122908719): NADH dehydrogenase [ubiquinone] 1 beta subcomplex subunit 5, mitochondrial isoform X1 [K03961]
NDUFB6 (122917534): NADH dehydrogenase [ubiquinone] 1 beta subcomplex subunit 6 [K03962]
NDUFB7 (122909545): NADH dehydrogenase [ubiquinone] 1 beta subcomplex subunit 7 [K03963]
NDUFB8 (122901022): NADH dehydrogenase [ubiquinone] 1 beta subcomplex subunit 8, mitochondrial [K03964]
NDUFB9 (122904311): NADH dehydrogenase [ubiquinone] 1 beta subcomplex subunit 9 [K03965]
NDUFB10 (122896181): NADH dehydrogenase [ubiquinone] 1 beta subcomplex subunit 10 [K03966]
122892467: NADH dehydrogenase (ubiquinone) 1 subunit C1 [K03967]
122903016: NADH dehydrogenase (ubiquinone) 1 subunit C1 [K03967]
NDUFC1 (122919183): NADH dehydrogenase [ubiquinone] 1 subunit C1, mitochondrial [K03967]
NDUFC2 (122912547): NADH dehydrogenase [ubiquinone] 1 subunit C2 [K03968]
CNR1 (122904755): cannabinoid receptor 1 [K04277]
CACNA1A (122909666): voltage-dependent P/Q-type calcium channel subunit alpha-1A [K04344]
PRKACB (122900129): cAMP-dependent protein kinase catalytic subunit beta isoform X1 [K04345; EC 2.7.11.11]
PRKACA (122909651): cAMP-dependent protein kinase catalytic subunit alpha [K04345; EC 2.7.11.11]
GNG12 (122900073): guanine nucleotide-binding protein G(I)/G(S)/G(O) subunit gamma-12 [K04347]
GNG14 (122909693): putative guanine nucleotide-binding protein G(I)/G(S)/G(O) subunit gamma-14 [K04347]
MAPK3 (122895342): mitogen-activated protein kinase 3 [K04371; EC 2.7.11.24]
MAPK1 (122903200): mitogen-activated protein kinase 1 [K04371; EC 2.7.11.24]
MAPK10 (122889452): mitogen-activated protein kinase 10 isoform X1 [K04440; EC 2.7.11.24]
MAPK8 (122900866): mitogen-activated protein kinase 8 isoform X1 [K04440; EC 2.7.11.24]
MAPK9 (122915651): mitogen-activated protein kinase 9 isoform X1 [K04440; EC 2.7.11.24]
MAPK12 (122891909): mitogen-activated protein kinase 12 isoform X1 [K04441; EC 2.7.11.24]
MAPK11 (122891975): mitogen-activated protein kinase 11 [K04441; EC 2.7.11.24]
MAPK13 (122910068): mitogen-activated protein kinase 13 isoform X1 [K04441; EC 2.7.11.24]
MAPK14 (122910086): mitogen-activated protein kinase 14 isoform X1 [K04441; EC 2.7.11.24]
GNAO1 (122911436): guanine nucleotide-binding protein G(o) subunit alpha isoform X1 [K04534]
GNB1 (122899348): guanine nucleotide-binding protein G(I)/G(S)/G(T) subunit beta-1 [K04536]
GNB2 (122896086): guanine nucleotide-binding protein G(I)/G(S)/G(T) subunit beta-2 [K04537]
GNB4 (122908715): guanine nucleotide-binding protein subunit beta-4 [K04538]
GNB5 (122892946): guanine nucleotide-binding protein subunit beta-5 [K04539]
GNG3 (122913015): guanine nucleotide-binding protein G(I)/G(S)/G(O) subunit gamma-3 [K04540]
GNG4 (122898876): guanine nucleotide-binding protein G(I)/G(S)/G(O) subunit gamma-4 isoform X1 [K04541]
GNG5 (122900135): guanine nucleotide-binding protein G(I)/G(S)/G(O) subunit gamma-5 [K04542]
122901985: guanine nucleotide-binding protein G(I)/G(S)/G(O) subunit gamma-5 [K04542]
122906945: guanine nucleotide-binding protein G(I)/G(S)/G(O) subunit gamma-5 [K04542]
GNG7 (122909910): guanine nucleotide-binding protein G(I)/G(S)/G(O) subunit gamma-7 [K04543]
GNG8 (122913893): guanine nucleotide-binding protein G(I)/G(S)/G(O) subunit gamma-8 [K04544]
GNG10 (122917352): guanine nucleotide-binding protein G(I)/G(S)/G(O) subunit gamma-10 [K04545]
GNG11 (122904822): guanine nucleotide-binding protein G(I)/G(S)/G(O) subunit gamma-11 [K04546]
GNG13 (122895413): guanine nucleotide-binding protein G(I)/G(S)/G(O) subunit gamma-13 [K04547]
GNGT1 (122904821): guanine nucleotide-binding protein G(T) subunit gamma-T1 [K04548]
GNGT2 (122906603): guanine nucleotide-binding protein G(I)/G(S)/G(O) subunit gamma-T2 [K04549]
GRM1 (122905689): metabotropic glutamate receptor 1 isoform X1 [K04603]
GRM5 (122912504): metabotropic glutamate receptor 5 isoform X1 [K04604]
GNAI3 (122900295): guanine nucleotide-binding protein G(i) subunit alpha-3 [K04630]
GNAI1 (122904758): guanine nucleotide-binding protein G(i) subunit alpha-1 isoform X1 [K04630]
GNAI2 (122909406): guanine nucleotide-binding protein G(i) subunit alpha-2 [K04630]
GNAQ (122917675): guanine nucleotide-binding protein G(q) subunit alpha [K04634]
CACNA1B (122917048): voltage-dependent N-type calcium channel subunit alpha-1B isoform X1 [K04849]
CACNA1C (122892214): voltage-dependent L-type calcium channel subunit alpha-1C [K04850]
CACNA1D (122909338): voltage-dependent L-type calcium channel subunit alpha-1D isoform X1 [K04851]
CACNA1F (122897554): voltage-dependent L-type calcium channel subunit alpha-1F isoform X1 [K04853]
CACNA1S (122918773): voltage-dependent L-type calcium channel subunit alpha-1S [K04857]
ITPR1 (122909251): inositol 1,4,5-trisphosphate receptor type 1 isoform X1 [K04958]
ITPR2 (122891087): inositol 1,4,5-trisphosphate receptor type 2 [K04959]
ITPR3 (122910530): inositol 1,4,5-trisphosphate receptor type 3 isoform X1 [K04960]
KCNJ3 (122902504): G protein-activated inward rectifier potassium channel 1 [K04997]
KCNJ5 (122914052): potassium inwardly-rectifying channel subfamily J member 5 [K04999]
KCNJ6 (122908293): G protein-activated inward rectifier potassium channel 2 isoform X1 [K05000]
KCNJ9 (122918341): potassium inwardly-rectifying channel subfamily J member 9 [K05002]
GABRA2 (122889380): gamma-aminobutyric acid receptor subunit alpha-2 isoform X1 [K05175]
GABRA4 (122889496): gamma-aminobutyric acid receptor subunit alpha-4 [K05175]
GABRA1 (122893240): gamma-aminobutyric acid receptor subunit alpha-1 [K05175]
GABRA5 (122893724): gamma-aminobutyric acid receptor subunit alpha-5 isoform X1 [K05175]
GABRA3 (122897152): gamma-aminobutyric acid receptor subunit alpha-3 [K05175]
GABRA6 (122901965): gamma-aminobutyric acid receptor subunit alpha-6 [K05175]
GABRB1 (122890521): gamma-aminobutyric acid receptor subunit beta-1 [K05181]
GABRB2 (122893248): gamma-aminobutyric acid receptor subunit beta-2 isoform X1 [K05181]
GABRB3 (122893530): gamma-aminobutyric acid receptor subunit beta-3 isoform X1 [K05181]
GABRD (122899349): gamma-aminobutyric acid receptor subunit delta [K05184]
GABRE (122897320): gamma-aminobutyric acid receptor subunit epsilon isoform X1 [K05185]
GABRG1 (122889525): gamma-aminobutyric acid receptor subunit gamma-1 isoform X1 [K05186]
GABRG2 (122893215): gamma-aminobutyric acid receptor subunit gamma-2 isoform X1 [K05186]
GABRG3 (122894391): gamma-aminobutyric acid receptor subunit gamma-3 isoform X1 [K05186]
GABRP (122892949): gamma-aminobutyric acid receptor subunit pi [K05189]
GABRR1 (122898673): gamma-aminobutyric acid receptor subunit rho-1 isoform X1 [K05190]
GABRR2 (122904689): gamma-aminobutyric acid receptor subunit rho-2 [K05190]
GABRR3 (122910375): gamma-aminobutyric acid receptor subunit rho-3 [K05190]
GABRQ (122897350): gamma-aminobutyric acid receptor subunit theta [K05192]
GRIA1 (122893731): glutamate receptor 1 isoform X1 [K05197]
GRIA2 (122889500): glutamate receptor 2 isoform X1 [K05198]
GRIA3 (122896322): glutamate receptor 3 isoform X1 [K05199]
GRIA4 (122912242): glutamate receptor 4 isoform X1 [K05200]
PLCB3 (122913059): 1-phosphatidylinositol 4,5-bisphosphate phosphodiesterase beta-3 [K05858; EC 3.1.4.11]
PLCB1 (122916255): 1-phosphatidylinositol 4,5-bisphosphate phosphodiesterase beta-1 isoform X1 [K05858; EC 3.1.4.11]
PLCB4 (122916256): 1-phosphatidylinositol 4,5-bisphosphate phosphodiesterase beta-4 isoform X1 [K05858; EC 3.1.4.11]
GNB3 (122892610): guanine nucleotide-binding protein G(I)/G(S)/G(T) subunit beta-3 [K07825]
GNG2 (122893048): guanine nucleotide-binding protein G(I)/G(S)/G(O) subunit gamma-2 [K07826]
ADCY1 (122904661): adenylate cyclase type 1 [K08041; EC 4.6.1.1]
ADCY2 (122896073): adenylate cyclase type 2 [K08042; EC 4.6.1.1]
ADCY3 (122915263): adenylate cyclase type 3 [K08043; EC 4.6.1.1]
ADCY4 (122893638): adenylate cyclase type 4 [K08044; EC 4.6.1.1]
ADCY5 (122908870): adenylate cyclase type 5 isoform X1 [K08045; EC 4.6.1.1]
ADCY6 (122892410): adenylate cyclase type 6 [K08046; EC 4.6.1.1]
ADCY7 (122911463): adenylate cyclase type 7 isoform X1 [K08047; EC 4.6.1.1]
ADCY8 (122904294): adenylate cyclase type 8 [K08048; EC 4.6.1.1]
ADCY9 (122895879): adenylate cyclase type 9 [K08049; EC 4.6.1.1]
NDUFB11 (122897625): NADH dehydrogenase [ubiquinone] 1 beta subcomplex subunit 11, mitochondrial [K11351]
NDUFA12 (122891747): NADH dehydrogenase [ubiquinone] 1 alpha subcomplex subunit 12 [K11352]
NDUFA13 (122909517): NADH dehydrogenase [ubiquinone] 1 alpha subcomplex subunit 13 [K11353]
PTGS2 (122918633): prostaglandin G/H synthase 2 [K11987; EC 1.14.99.1]
SLC17A8 (122891929): vesicular glutamate transporter 3 [K12302]
SLC17A7 (122911827): vesicular glutamate transporter 1 isoform X1 [K12302]
SLC17A6 (122914292): vesicular glutamate transporter 2 [K12302]
ABHD6 (122909315): monoacylglycerol lipase ABHD6 [K13700; EC 3.1.1.23]
DAGLB (122895949): diacylglycerol lipase-beta isoform X1 [K13806; EC 3.1.1.116]
DAGLA (122912986): diacylglycerol lipase-alpha [K13806; EC 3.1.1.116]
NAPEPLD (122904737): N-acyl-phosphatidylethanolamine-hydrolyzing phospholipase D isoform X1 [K13985; EC 3.1.4.54]
SLC32A1 (122915565): vesicular inhibitory amino acid transporter [K15015]
RIMS1 (122909663): regulating synaptic membrane exocytosis protein 1 isoform X1 [K15291]
122899926: fatty-acid amide hydrolase 1 [K15528; EC 3.5.1.99]
122899927: vitamin D3 hydroxylase-associated protein-like [K15528; EC 3.5.1.99]
PRKCB (122895627): protein kinase C beta type isoform X1 [K19662; EC 2.7.11.13]
PRKCG (122911685): protein kinase C gamma type [K19663; EC 2.7.11.13]
